DTTP biosynthesis in Trichinella nativa

Class: Pyrimidine metabolism. Proteins placed by automatic annotation (unreviewed entries).

Other members. Genes: DRTS (T02_4456, A0A0V1L4D9)
